Organism: Petunia axillaris
Source: MapMan bin assignment (PLAZA 5.0)

Genes assigned to this bin (2):
- Peaxi162Scf00145g01215
- Peaxi162Scf00145g01214

MapMan bin: Vesicle trafficking > exocytic trafficking > Exocyst complex > component SEC8
Identifier: 22.5.1.5
Parent bin: Vesicle trafficking > exocytic trafficking > Exocyst complex
